Polypeptide chain elongation in Macellibacteroides fermentans

Class: Protein biosynthesis. Proteins placed by automatic annotation (unreviewed entries).

Other members. Genes: efp (SAMN05660349_02547, A0A1T5DPD6), efp (F5613_002794, A0A8E2D4Z8)
